Pyridoxal 5'-phosphate biosynthesis in Lentilactobacillus parafarraginis F0439

Class: Cofactor biosynthesis. Proteins placed by automatic annotation (unreviewed entries).

Member: pyridoxal 5'-phosphate synthase (glutamine hydrolyzing) (EC 4.3.3.6). Genes: pdxS (HMPREF9103_02389, G9ZRM8)
  aldehydo-D-ribose 5-phosphate + D-glyceraldehyde 3-phosphate + L-glutamine = pyridoxal 5'-phosphate + L-glutamate + phosphate + 3 H2O + H(+) [RHEA:31507]
Member: pyridoxal 5'-phosphate synthase (glutamine hydrolyzing) (EC 4.3.3.6); glutaminase (EC 3.5.1.2). Genes: pdxT (HMPREF9103_02388, G9ZRM7)
  aldehydo-D-ribose 5-phosphate + D-glyceraldehyde 3-phosphate + L-glutamine = pyridoxal 5'-phosphate + L-glutamate + phosphate + 3 H2O + H(+) [RHEA:31507]
  L-glutamine + H2O = L-glutamate + NH4(+) [RHEA:15889]
